Siroheme biosynthesis in Deinococcus deserti VCD115

Class: Porphyrin-containing compound metabolism. Proteins placed by automatic annotation (unreviewed entries).

Sub-pathway: sirohydrochlorin from precorrin-2
Step 1 of 1: precorrin-2 dehydrogenase (EC 1.3.1.76). Genes: Deide_19160 (C1CXV2)
  precorrin-2 + NAD(+) = sirohydrochlorin + NADH + 2 H(+) [RHEA:15613]
